Cell cycle organisation > mitosis and meiosis > sister chromatid separation > cohesin establishment > N-acetyltransferase cohesin cofactor (CTF7)
Malus domestica, MapMan bin assignment (PLAZA 5.0)

Identifier: 13.3.4.3.3
Parent bin: Cell cycle organisation > mitosis and meiosis > sister chromatid separation > cohesin establishment

Genes assigned to this bin (3):
- MD10G1054000
- MD12G1039800
- MD14G1038400
